# Carotenoid biosynthesis - Ralstonia solanacearum PSI07
KEGG pathway rsl00906
Organism: Ralstonia solanacearum PSI07 (Prokaryotes > Bacteria > Betaproteobacteria > Ralstonia)
Derived from the reference map by orthology, which does not show that the pathway is active here.
Class: Metabolism > Metabolism of terpenoids and polyketides

[Reactions]
Geranylgeranyl diphosphate => Prephytoene diphosphate. 2 Geranylgeranyl diphosphate <=> Diphosphate + Prephytoene diphosphate (R02065, EC 2.5.1.32). Catalysed by 15-cis-phytoene synthase: crtB (RPSI07_1746).
Prephytoene diphosphate => 15-cis-Phytoene. Prephytoene diphosphate <=> Diphosphate + 15-cis-Phytoene (R04218, EC 2.5.1.32). Catalysed by 15-cis-phytoene synthase: crtB.
Prephytoene diphosphate => 15-cis-Phytoene. Prephytoene diphosphate <=> all-trans-Phytoene + Diphosphate (R07270, EC 2.5.1.32). Catalysed by 15-cis-phytoene synthase: crtB.
